MapMan bin: Photosynthesis > photophosphorylation > photosystem I > assembly and maintenance > assembly factor (PPD1)
Species: Oropetium thomaeum
Database: MapMan bin assignment (PLAZA 5.0)
Identifier: 1.1.4.3.2
Parent bin: Photosynthesis > photophosphorylation > photosystem I > assembly and maintenance

Genes assigned to this bin (1):
- Ot_Chr10_g21849
